A KEGG organism pathway
Organism: Porphyrobacter sp. LM 6 (Prokaryotes > Bacteria > Alphaproteobacteria > Porphyrobacter)
Genes are placed on KEGG's reference pathway by orthology. The organism may not use every step.

Reactions
  UDP-N-acetyl-alpha-D-glucosamine => UDP-N-acetyl-3-(1-carboxyvinyl)-D-glucosamine. Phosphoenolpyruvate + UDP-N-acetyl-alpha-D-glucosamine <=> UDP-N-acetyl-3-(1-carboxyvinyl)-D-glucosamine + Orthophosphate (R00660, EC 2.5.1.7). Catalysed by UDP-N-acetylglucosamine 1-carboxyvinyltransferase: BG023_11392.
  UDP-N-acetyl-3-(1-carboxyvinyl)-D-glucosamine => UDP-N-acetylmuramate. UDP-N-acetylmuramate + NAD+ <=> UDP-N-acetyl-3-(1-carboxyvinyl)-D-glucosamine + NADH + H+ (R03191, EC 1.3.1.98). Catalysed by UDP-N-acetylmuramate dehydrogenase: BG023_111293.
  UDP-N-acetylmuramate => UDP-N-acetylmuramoyl-L-alanine. ATP + UDP-N-acetylmuramate + L-Alanine <=> ADP + Orthophosphate + UDP-N-acetylmuramoyl-L-alanine (R03193, EC 6.3.2.8). Catalysed by UDP-N-acetylmuramate--alanine ligase: BG023_111292, BG023_112144.
  UDP-N-acetylmuramoyl-L-alanine => UDP-N-acetylmuramoyl-L-alanyl-D-glutamate. ATP + UDP-N-acetylmuramoyl-L-alanine + D-Glutamate <=> ADP + Orthophosphate + UDP-N-acetylmuramoyl-L-alanyl-D-glutamate (R02783, EC 6.3.2.9). Catalysed by UDP-N-acetylmuramoylalanine--D-glutamate ligase: BG023_111289.
  UDP-N-acetylmuramoyl-L-alanyl-gamma-D-glutamyl-L-lysine + D-Alanyl-D-alanine => UDPMurNAc(oyl-L-Ala-D-gamma-Glu-L-Lys-D-Ala-D-Ala). ATP + UDP-N-acetylmuramoyl-L-alanyl-gamma-D-glutamyl-L-lysine + D-Alanyl-D-alanine <=> ADP + Orthophosphate + UDPMurNAc(oyl-L-Ala-D-gamma-Glu-L-Lys-D-Ala-D-Ala) (R04573, EC 6.3.2.10). Catalysed by UDP-N-acetylmuramoyl-tripeptide--D-alanyl-D-alanine ligase: BG023_111287.
  UDPMurNAc(oyl-L-Ala-D-gamma-Glu-L-Lys-D-Ala-D-Ala) + di-trans,poly-cis-Undecaprenyl phosphate => MurAc(oyl-L-Ala-D-gamma-Glu-L-Lys-D-Ala-D-Ala)-diphospho-undecaprenol. UDPMurNAc(oyl-L-Ala-D-gamma-Glu-L-Lys-D-Ala-D-Ala) + di-trans,poly-cis-Undecaprenyl phosphate <=> UMP + MurAc(oyl-L-Ala-D-gamma-Glu-L-Lys-D-Ala-D-Ala)-diphospho-undecaprenol (R05629, EC 2.7.8.13). Catalysed by phospho-N-acetylmuramoyl-pentapeptide-transferase: BG023_111288.
  MurAc(oyl-L-Ala-D-gamma-Glu-L-Lys-D-Ala-D-Ala)-diphospho-undecaprenol => Undecaprenyl-diphospho-N-acetylmuramoyl-(N-acetylglucosamine)-L-alanyl-gamma-D-glutamyl-L-lysyl-D-alanyl-D-alanine. MurAc(oyl-L-Ala-D-gamma-Glu-L-Lys-D-Ala-D-Ala)-diphospho-undecaprenol + UDP-N-acetyl-alpha-D-glucosamine <=> Undecaprenyl-diphospho-N-acetylmuramoyl-(N-acetylglucosamine)-L-alanyl-gamma-D-glutamyl-L-lysyl-D-alanyl-D-alanine + UDP (R05662, EC 2.4.1.227). Catalysed by UDP-N-acetylglucosamine--N-acetylmuramyl-(pentapeptide) pyrophosphoryl-undecaprenol N-acetylglucosamine transferase: BG023_111291.
  UDP-N-acetylmuramoyl-L-alanyl-D-glutamate => UDP-N-acetylmuramoyl-L-alanyl-gamma-D-glutamyl-meso-2,6-diaminopimelate. ATP + UDP-N-acetylmuramoyl-L-alanyl-D-glutamate + meso-2,6-Diaminoheptanedioate <=> ADP + Orthophosphate + UDP-N-acetylmuramoyl-L-alanyl-gamma-D-glutamyl-meso-2,6-diaminopimelate (R02788, EC 6.3.2.13). Catalysed by UDP-N-acetylmuramoyl-L-alanyl-D-glutamate--2,6-diaminopimelate ligase: BG023_111286.
  UDP-N-acetylmuramoyl-L-alanyl-gamma-D-glutamyl-meso-2,6-diaminopimelate + D-Alanyl-D-alanine => UDP-N-acetylmuramoyl-L-alanyl-D-glutamyl-6-carboxy-L-lysyl-D-alanyl-D-alanine. ATP + UDP-N-acetylmuramoyl-L-alanyl-gamma-D-glutamyl-meso-2,6-diaminopimelate + D-Alanyl-D-alanine <=> ADP + Orthophosphate + UDP-N-acetylmuramoyl-L-alanyl-D-glutamyl-6-carboxy-L-lysyl-D-alanyl-D-alanine (R04617, EC 6.3.2.10). Catalysed by UDP-N-acetylmuramoyl-tripeptide--D-alanyl-D-alanine ligase: BG023_111287.
  UDP-N-acetylmuramoyl-L-alanyl-D-glutamyl-6-carboxy-L-lysyl-D-alanyl-D-alanine + di-trans,poly-cis-Undecaprenyl phosphate => Undecaprenyl-diphospho-N-acetylmuramoyl-L-alanyl-D-glutamyl-meso-2,6-diaminopimeloyl-D-alanyl-D-alanine. UDP-N-acetylmuramoyl-L-alanyl-D-glutamyl-6-carboxy-L-lysyl-D-alanyl-D-alanine + di-trans,poly-cis-Undecaprenyl phosphate <=> UMP + Undecaprenyl-diphospho-N-acetylmuramoyl-L-alanyl-D-glutamyl-meso-2,6-diaminopimeloyl-D-alanyl-D-alanine (R05630, EC 2.7.8.13). Catalysed by phospho-N-acetylmuramoyl-pentapeptide-transferase: BG023_111288.
  Undecaprenyl-diphospho-N-acetylmuramoyl-L-alanyl-D-glutamyl-meso-2,6-diaminopimeloyl-D-alanyl-D-alanine => Undecaprenyl-diphospho-N-acetylmuramoyl-(N-acetylglucosamine)-L-alanyl-D-glutamyl-meso-2,6-diaminopimeloyl-D-alanyl-D-alanine. Undecaprenyl-diphospho-N-acetylmuramoyl-L-alanyl-D-glutamyl-meso-2,6-diaminopimeloyl-D-alanyl-D-alanine + UDP-N-acetyl-alpha-D-glucosamine <=> Undecaprenyl-diphospho-N-acetylmuramoyl-(N-acetylglucosamine)-L-alanyl-D-glutamyl-meso-2,6-diaminopimeloyl-D-alanyl-D-alanine + UDP (R05032, EC 2.4.1.227). Catalysed by UDP-N-acetylglucosamine--N-acetylmuramyl-(pentapeptide) pyrophosphoryl-undecaprenol N-acetylglucosamine transferase: BG023_111291.
  UDP-N-acetyl-3-(1-carboxyvinyl)-D-glucosamine => UDP-N-acetylmuramate. UDP-N-acetylmuramate + NADP+ <=> UDP-N-acetyl-3-(1-carboxyvinyl)-D-glucosamine + NADPH + H+ (R03192, EC 1.3.1.98). Catalysed by UDP-N-acetylmuramate dehydrogenase: BG023_111293.
  D-Alanine <=> D-Alanyl-D-alanine. ATP + 2 D-Alanine <=> ADP + Orthophosphate + D-Alanyl-D-alanine (R01150, EC 6.3.2.4). Catalysed by D-alanine-D-alanine ligase: BG023_111294.
  trans,trans-Farnesyl diphosphate => di-trans,poly-cis-Undecaprenyl diphosphate. trans,trans-Farnesyl diphosphate + 8 Isopentenyl diphosphate <=> di-trans,poly-cis-Undecaprenyl diphosphate + 8 Diphosphate (R06447, EC 2.5.1.31). Catalysed by undecaprenyl diphosphate synthase: BG023_111586.
  di-trans,poly-cis-Undecaprenyl diphosphate => di-trans,poly-cis-Undecaprenyl phosphate. di-trans,poly-cis-Undecaprenyl diphosphate + H2O <=> di-trans,poly-cis-Undecaprenyl phosphate + Orthophosphate (R05627, EC 3.6.1.27). Catalysed by undecaprenyl-diphosphatase: BG023_11584.

Other genes on the map
  BG023_111285: cell division protein FtsI (penicillin-binding protein 3) [K03587; EC 3.4.16.4]
  BG023_111290: cell division protein FtsW [K03588; EC 2.4.99.28]
  BG023_111440: penicillin-binding protein 1A [K05366; EC 2.4.99.28, 3.4.16.4]
  BG023_111876: rod shape determining protein RodA [K05837; EC 2.4.99.28]
  BG023_111877: peptidoglycan glycosyltransferase [K05515; EC 3.4.16.4]
  BG023_111952: D-alanyl-D-alanine carboxypeptidase (penicillin-binding protein 5/6) [K07258; EC 3.4.16.4]
  BG023_112045: penicillin-binding protein 1A [K05366; EC 2.4.99.28, 3.4.16.4]
  BG023_112761: monofunctional biosynthetic peptidoglycan transglycosylase [K03814; EC 2.4.99.28]
  BG023_11717: penicillin-binding protein 1A [K05366; EC 2.4.99.28, 3.4.16.4]

Compounds on the reference map, across all species
UDP-N-acetyl-alpha-D-glucosamine; D-Alanine; trans,trans-Farnesyl diphosphate; UDP-N-acetylmuramoyl-L-alanyl-D-glutamate; D-Alanyl-D-alanine; UDP-N-acetylmuramate; UDP-N-acetylmuramoyl-L-alanine; di-trans,poly-cis-Undecaprenyl diphosphate; UDP-N-acetyl-3-(1-carboxyvinyl)-D-glucosamine; UDPMurNAc(oyl-L-Ala-D-gamma-Glu-L-Lys-D-Ala-D-Ala); MurAc(oyl-L-Ala-D-gamma-Glu-L-Lys-D-Ala-D-Ala)-diphospho-undecaprenol; UDP-N-acetylmuramoyl-L-alanyl-gamma-D-glutamyl-meso-2,6-diaminopimelate; UDP-N-acetylmuramoyl-L-alanyl-D-glutamyl-6-carboxy-L-lysyl-D-alanyl-D-alanine; UDP-N-acetylmuramoyl-L-alanyl-gamma-D-glutamyl-L-lysine; Undecaprenyl-diphospho-N-acetylmuramoyl-(N-acetylglucosamine)-L-alanyl-gamma-D-glutamyl-L-lysyl-D-alanyl-D-alanine; Undecaprenyl-diphospho-N-acetylmuramoyl-(N-acetylglucosamine)-L-alanyl-D-isoglutaminyl-L-lysyl-D-alanyl-D-alanine; Undecaprenyl-diphospho-N-acetylmuramoyl-(N-acetylglucosamine)-L-alanyl-D-isoglutaminyl-L-lysyl-(glycyl)5-D-alanyl-D-alanine; Crosslinked peptidoglycan; Undecaprenyl-diphospho-N-acetylmuramoyl-L-alanyl-D-glutamyl-meso-2,6-diaminopimeloyl-D-alanyl-D-alanine; Undecaprenyl-diphospho-N-acetylmuramoyl-(N-acetylglucosamine)-L-alanyl-D-glutamyl-meso-2,6-diaminopimeloyl-D-alanyl-D-alanine; Undecaprenyl-diphospho-N-acetylmuramoyl-(N-acetylglucosamine)-L-alanyl-D-isoglutaminyl-L-lysyl-(glycyl)-D-alanyl-D-alanine; Undecaprenyl-diphospho-N-acetylmuramoyl-(N-acetylglucosamine)-L-alanyl-D-isoglutaminyl-L-lysyl-(glycyl)3-D-alanyl-D-alanine; Undecaprenyl-diphospho-N-acetylmuramoyl-(N-acetylglucosamine)-L-alanyl-gamma-D-glutamyl-L-lysyl-(L-alanyl-L-alanyl)-D-alanyl-D-alanine; Undecaprenyl-diphospho-N-acetylmuramoyl-(N-acetylglucosamine)-L-alanyl-gamma-D-glutamyl-L-lysyl-(L-alanyl)-D-alanyl-D-alanine; di-trans,poly-cis-Undecaprenyl phosphate; di-trans,poly-cis-Undecaprenol; UDP-N-acetyl-alpha-D-muramoyl-L-alanyl-L-glutamate

The pathway described above: Peptidoglycan biosynthesis - Porphyrobacter sp. LM 6
KEGG pathway porl00550
Class: Metabolism > Glycan biosynthesis and metabolism

Peptidoglycan is a macromolecule made of long aminosugar strands cross-linked by short peptides. It forms the cell wall in bacteria surrounding the cytoplasmic membrane. The glycan strands are typically comprised of repeating N-acetylglucosamine (GlcNAc) and N-acetylmuramic acid (MurNAc) disaccharides. Each MurNAc is linked to a peptide of three to five amino acid residues. Disaccharide subunits are first assembled on the cytoplasmic side of the bacterial membrane on a polyisoprenoid anchor (lipid I and II). Polymerization of disaccharide subunits by transglycosylases and cross-linking of glycan strands by transpeptidases occur on the other side of the membrane. Bacterial cell wall biosynthesis inhibitors form a major class of antibiotics.

Related pathways
  D-Amino acid metabolism; Amino sugar and nucleotide sugar metabolism; Terpenoid backbone biosynthesis
